MapMan bin: Carbohydrate metabolism > starch metabolism > degradation > dephosphorylation > phosphoglucan phosphatase (SEX4)
Species: Arabidopsis thaliana
Database: MapMan bin assignment (PLAZA 5.0)
Identifier: 3.2.3.2.1
Parent bin: Carbohydrate metabolism > starch metabolism > degradation > dephosphorylation

Genes assigned to this bin (1):
- SEX4 (dual specificity protein phosphatase (DsPTP1) family protein)
